LPS lipid A biosynthesis in Zoogloea oleivorans

Class: Bacterial outer membrane biogenesis. Proteins placed by automatic annotation (unreviewed entries).

Member: glucosamine-1-phosphate N-acetyltransferase (EC 2.3.1.157); UDP-N-acetylglucosamine diphosphorylase (EC 2.7.7.23). Genes: glmU (ETQ85_19815, A0A6C2CLV3)
  alpha-D-glucosamine 1-phosphate + acetyl-CoA = N-acetyl-alpha-D-glucosamine 1-phosphate + CoA + H(+) [RHEA:13725]
  N-acetyl-alpha-D-glucosamine 1-phosphate + UTP + H(+) = UDP-N-acetyl-alpha-D-glucosamine + diphosphate [RHEA:13509]
Member: UDP-3-O-(3-hydroxymyristoyl)glucosamine N-acyltransferase (EC 2.3.1.191). Genes: lpxD (ETQ85_18365, A0A6C2CKA9)
  a UDP-3-O-[(3R)-3-hydroxyacyl]-alpha-D-glucosamine + a (3R)-hydroxyacyl-[ACP] = a UDP-2-N,3-O-bis[(3R)-3-hydroxyacyl]-alpha-D-glucosamine + holo-[ACP] + H(+) [RHEA:53836]
Member: lipid-A-disaccharide synthase (EC 2.4.1.182). Genes: lpxB (ETQ85_18350, A0A6C2CN25)
  a lipid X + a UDP-2-N,3-O-bis[(3R)-3-hydroxyacyl]-alpha-D-glucosamine = a lipid A disaccharide + UDP + H(+) [RHEA:67828]
